# Biotin metabolism - Paenibacillus polymyxa CR1
KEGG pathway ppol00780
Organism: Paenibacillus polymyxa CR1 (Prokaryotes > Bacteria > Bacilli > Paenibacillus)
The steps and any description are KEGG's general ones. This genome's genes are matched to them by orthology.
Class: Metabolism > Metabolism of cofactors and vitamins

Biotin (vitamin H or vitamin B7) is the essential cofactor of biotin-dependent carboxylases, such as pyruvate carboxylase and acetyl-CoA carboxylase. Mammals cannot synthesize biotin, while in bacteria, fungi, and plants it is synthesized from pimelate thioester through different pathways. In E. coli and many organisms, pimelate thioester is derived from malonyl-ACP. The pathway starts with the methylation to malonyl-ACP methyl ester, followed by the fatty acid chain elongation cycle to form pimeloyl-ACP methyl ester, which is then demethylated to form pimeloyl-ACP. Pimeloyl-ACP is converted to biotin through the final four steps in the biotin bicyclic ring assembly, which are conserved among biotin-producing organisms. In B. subtilis, biotin is derived from pimeloyl-ACP formed by oxidative cleavage of long-chain acyl-ACPs. Some bacteria synthesize biotin from pimeloyl-CoA derived from pimelate. Biotin is covalently attached to biotin-dependent carboxylase by biotin protein ligase, also known as holocarboxylase synthase in mammals, to form an active holocarboxylase. After degradation of the biotinylated carboxylase into biocytin, it is further degraded by biotinidase to release free biotin, which is recycled in holocarboxylase synthesis. Biotin is catabolized by beta-oxidation of the valeric acid side chain or oxidation of sulfur in the heterocyclic ring.

Pimeloyl-ACP biosynthesis, BioC-BioH pathway, malonyl-ACP => pimeloyl-ACP (module M00572, partly present)
Step 1: Malonyl-[acyl-carrier protein] => Malonyl-[acp] methyl ester. Reaction R09543. No gene is listed for this step.
Step 2: Malonyl-[acp] methyl ester => 3-Ketoglutaryl-[acp] methyl ester. Malonyl-[acp] methyl ester + Malonyl-[acyl-carrier protein] <=> 3-Ketoglutaryl-[acp] methyl ester + CO2 + Acyl-carrier protein (R10115, EC 2.3.1.179). Catalysed by 3-oxoacyl-[acyl-carrier-protein] synthase II: X809_09455, X809_10030.
Step 3: 3-Ketoglutaryl-[acp] methyl ester => 3-Hydroxyglutaryl-[acp] methyl ester. 3-Ketoglutaryl-[acp] methyl ester + NADPH + H+ <=> 3-Hydroxyglutaryl-[acp] methyl ester + NADP+ (R10116, EC 1.1.1.100). Catalysed by 3-oxoacyl-[acyl-carrier protein] reductase: X809_10020, X809_10545, X809_11400, X809_29745, fabG (X809_36655), X809_41355, X809_41395.
Step 4: 3-Hydroxyglutaryl-[acp] methyl ester => Enoylglutaryl-[acp] methyl ester. 3-Hydroxyglutaryl-[acp] methyl ester <=> Enoylglutaryl-[acp] methyl ester + H2O (R10117, EC 4.2.1.59). Catalysed by 3-hydroxyacyl-[acyl-carrier-protein] dehydratase: X809_39720.
Step 5: Enoylglutaryl-[acp] methyl ester => Glutaryl-[acp] methyl ester. Enoylglutaryl-[acp] methyl ester + NADPH + H+ <=> Glutaryl-[acp] methyl ester + NADP+ (R10118, EC 1.3.1.10). Catalysed by enoyl-[acyl-carrier protein] reductase I: X809_00395.
Step 6: Glutaryl-[acp] methyl ester => 3-Ketopimeloyl-[acp] methyl ester. Glutaryl-[acp] methyl ester + Malonyl-[acyl-carrier protein] <=> 3-Ketopimeloyl-[acp] methyl ester + CO2 + Acyl-carrier protein (R10119, EC 2.3.1.179). Catalysed by 3-oxoacyl-[acyl-carrier-protein] synthase II: X809_09455, X809_10030.
Step 7: 3-Ketopimeloyl-[acp] methyl ester => 3-Hydroxypimeloyl-[acp] methyl ester. 3-Ketopimeloyl-[acp] methyl ester + NADPH + H+ <=> 3-Hydroxypimeloyl-[acp] methyl ester + NADP+ (R10120, EC 1.1.1.100). Catalysed by 3-oxoacyl-[acyl-carrier protein] reductase: X809_10020, X809_10545, X809_11400, X809_29745, fabG, X809_41355, X809_41395.
Step 8: 3-Hydroxypimeloyl-[acp] methyl ester => Enoylpimeloyl-[acp] methyl ester. 3-Hydroxypimeloyl-[acp] methyl ester <=> Enoylpimeloyl-[acp] methyl ester + H2O (R10121, EC 4.2.1.59). Catalysed by 3-hydroxyacyl-[acyl-carrier-protein] dehydratase: X809_39720.
Step 9: Enoylpimeloyl-[acp] methyl ester => Pimeloyl-[acyl-carrier protein] methyl ester. Enoylpimeloyl-[acp] methyl ester + NADPH + H+ <=> Pimeloyl-[acyl-carrier protein] methyl ester + NADP+ (R10122, EC 1.3.1.10). Catalysed by enoyl-[acyl-carrier protein] reductase I: X809_00395.
Step 10: Pimeloyl-[acyl-carrier protein] methyl ester => Pimeloyl-[acyl-carrier protein]. Reaction R09725. No gene is listed for this step.

Further reactions
* Dethiobiotin => Biotin. Dethiobiotin + Sulfur donor + 2 S-Adenosyl-L-methionine + 2 e- + 2 H+ <=> Biotin + 2 L-Methionine + 2 5'-Deoxyadenosine (R01078, EC 2.8.1.6). Catalysed by biotin synthase: X809_29505, X809_30660.

Compounds on the reference map, across all species
L-Lysine; Urea; Biotin; 7,8-Diaminononanoate; Pimeloyl-CoA; 8-Amino-7-oxononanoate; Malonyl-[acyl-carrier protein]; Biotinyl-CoA; Dethiobiotin; Pimelate; Biocytin; Biotinyl-5'-AMP; Holo-[carboxylase]; Malonyl-[acp] methyl ester; Pimeloyl-[acyl-carrier protein]; Pimeloyl-[acyl-carrier protein] methyl ester; 3-Ketoglutaryl-[acp] methyl ester; 3-Hydroxyglutaryl-[acp] methyl ester; Enoylglutaryl-[acp] methyl ester; Glutaryl-[acp] methyl ester; 3-Ketopimeloyl-[acp] methyl ester; 3-Hydroxypimeloyl-[acp] methyl ester; Enoylpimeloyl-[acp] methyl ester; Bisnorbiotin; Tetranorbiotin; Biotin sulfoxide; Biotin sulfone; Long-chain acyl-[acyl-carrier protein]; 8-Amino-7-(carboxyamino)nonanoate

Related pathways
* Fatty acid biosynthesis; Lysine degradation
